# Protein homeostasis > ubiquitin-proteasome system > ubiquitin-fold protein conjugation > ubiquitin conjugation (ubiquitylation) > ubiquitin-ligase E3 activities > RING-domain E3 ligase activities > RING-H2-class ligase activities > ubiquitin protein ligase (RIE1)

Organism: Trifolium pratense
Source: MapMan bin assignment (PLAZA 5.0)

Genes assigned to this bin (13):
- TPR.G400
- TPR.G27966
- TPR.G36911
- TPR.G6678
- TPR.G19229
- TPR.G20109
- TPR.G522
- TPR.G37818
- TPR.G34686
- TPR.G1258
- TPR.G27974
- TPR.G37155
- TPR.G801

Identifier: 19.2.2.1.4.3.3.7
Parent bin: Protein homeostasis > ubiquitin-proteasome system > ubiquitin-fold protein conjugation > ubiquitin conjugation (ubiquitylation) > ubiquitin-ligase E3 activities > RING-domain E3 ligase activities > RING-H2-class ligase activities
